EMBL GEMs Monashia flava MUSC 78: Sulfur metabolism
Organism: Monashia flava MUSC 78
3 reactions and 2 genes.
The model file names no subsystems; reactions are grouped by the subsystem or pathway that their identifiers have in BiGG, VMH, KEGG or MetaCyc, so a group may be only a fragment of its pathway.

- Reduced FMN + O2 + Taurine → Aminoacetaldehyde + FMN + H+ + H2O + Sulfite in the cytosol. FMNH2 dependent monooxygenase, encoded by WP_076263059.1.
- Aminoacetaldehyde + H2O + NAD+ → Glycine + 2 H+ + NADH in the cytosol. Aminoacetaldehyde oxidation, encoded by WP_076263344.1.
- H2O + 3'-Phosphoadenylyl sulfate → 2 H+ + Adenosine 3',5'-bisphosphate + Sulfate in the cytosol. PAPSSH (EC 3.6.2.2), no gene assigned.

Genes: WP_076263344.1, WP_076263059.1